EMBL GEMs Thermodesulforhabdus norvegica DSM 9990: Transport, extracellular
Organism: Thermodesulforhabdus norvegica DSM 9990
20 reactions and 12 genes.
The model file names no subsystems; reactions are grouped by the subsystem or pathway that their identifiers have in BiGG, VMH, KEGG or MetaCyc, so a group may be only a fragment of its pathway.

- Acetoacetate [extracellular space] + H+ [extracellular space] <-> Acetoacetate [cytosol] + H+ [cytosol]. Acetoacetate transport via proton symport, encoded by WP_093396376.1.
- Acetaldehyde [extracellular space] <-> Acetaldehyde [cytosol]. Acetaldehyde reversible transport, spontaneous (no gene).
- D Arabinose [extracellular space] <-> D Arabinose [cytosol]. D arabinose reversible transport, no gene assigned.
- Butyrate (n-C4:0) [extracellular space] + H+ [extracellular space] <-> Butyrate (n-C4:0) [cytosol] + H+ [cytosol]. Butyrate transport via proton symport, reversible, encoded by WP_093396376.1.
- Benzoate [extracellular space] <-> Benzoate [cytosol]. Benzoate transport (diffusion), spontaneous (no gene).
- Choline [extracellular space] + H+ [extracellular space] <-> Choline [cytosol] + H+ [cytosol]. Choline transport via proton symport, no gene assigned.
- CO2 [extracellular space] <-> CO2 [cytosol]. CO2 transporter via diffusion, spontaneous (no gene).
- ATP [cytosol] + H2O [cytosol] + Meso-2,6-Diaminoheptanedioate [extracellular space] -> Meso-2,6-Diaminoheptanedioate [cytosol] + ADP [cytosol] + H+ [cytosol] + Phosphate [cytosol]. M-diaminopimelic acid ABC transport, no gene assigned.
- H2O [extracellular space] <-> H2O [cytosol]. H2O transport via diffusion, spontaneous (no gene).
- Hydrogen sulfide [extracellular space] <-> Hydrogen sulfide [cytosol]. H2St, spontaneous (no gene).
- H+ [extracellular space] + Potassium [extracellular space] -> H+ [cytosol] + Potassium [cytosol]. Potassium reversible transport  via proton symport, encoded by WP_093393333.1 or WP_093393857.1 or WP_093396176.1 or (WP_093393517.1 and WP_093394644.1).
- Ammonium [extracellular space] <-> Ammonium [cytosol]. Ammonia reversible transport, encoded by WP_093395399.1 or WP_093395976.1 (can also be spontaneous).
- Nitric oxide [extracellular space] <-> Nitric oxide [cytosol]. NO transport (diffusion), no gene assigned.
- O2 [extracellular space] <-> O2 [cytosol]. O2 transport  diffusion, spontaneous (no gene).
- H+ [extracellular space] + Phosphate [extracellular space] <-> H+ [cytosol] + Phosphate [cytosol]. Phosphate reversible transport via symport, encoded by WP_093392861.1 or WP_093393879.1 or WP_093394553.1.
- 2 Sodium [extracellular space] + Sulfate [extracellular space] -> 2 Sodium [cytosol] + Sulfate [cytosol]. SO4t4 2, encoded by WP_093393965.1.
- Spermidine [cytosol] + H+ [extracellular space] -> H+ [cytosol] + Spermidine [extracellular space]. Spermidine transport out via proton antiport, no gene assigned.
- Succinate [cytosol] + H+ [extracellular space] -> H+ [cytosol] + Succinate [extracellular space]. Succinate transport out via proton antiport, no gene assigned.
- Urea [extracellular space] <-> Urea [cytosol]. Urea transport via facilitate diffusion, no gene assigned.
- Xanthine [extracellular space] <-> Xanthine [cytosol]. Xanthine reversible transport, no gene assigned.